L-valine biosynthesis in Natrinema salaciae

Class: Amino-acid biosynthesis. Proteins placed by automatic annotation (unreviewed entries).

Sub-pathway: L-valine from pyruvate
Step 1 of 4: acetolactate synthase (EC 2.2.1.6). Genes: SAMN04489841_4645 (A0A1H9S9S2)
  2 pyruvate + H(+) = (2S)-2-acetolactate + CO2 [RHEA:25249]
Step 2 of 4: ketol-acid reductoisomerase (NADP(+)) (EC 1.1.1.86); ketol-acid reductoisomerase [NAD(P)(+)] (EC 1.1.1.383); ketol-acid reductoisomerase (NAD(+)) (EC 1.1.1.382). Genes: ilvC (SAMN04489841_4643, A0A1H9S9H7)
  (2R)-2,3-dihydroxy-3-methylbutanoate + NADP(+) = (2S)-2-acetolactate + NADPH + H(+) [RHEA:22068]
  (2R,3R)-2,3-dihydroxy-3-methylpentanoate + NADP(+) = (S)-2-ethyl-2-hydroxy-3-oxobutanoate + NADPH + H(+) [RHEA:13493]
  (2R)-2,3-dihydroxy-3-methylbutanoate + NAD(+) = (2S)-2-acetolactate + NADH + H(+) [RHEA:30627]
Step 3 of 4: dihydroxy-acid dehydratase (EC 4.2.1.9). Genes: ilvD (SAMN04489841_0784, A0A1H9BLC1)
  (2R,3R)-2,3-dihydroxy-3-methylpentanoate = (S)-3-methyl-2-oxopentanoate + H2O [RHEA:27694]
  (2R)-2,3-dihydroxy-3-methylbutanoate = 3-methyl-2-oxobutanoate + H2O [RHEA:24809]
Step 4 of 4: branched-chain-amino-acid transaminase (EC 2.6.1.42). Genes: ilvE (SAMN04489841_0181, A0A1H8ZKE2)
  L-valine + 2-oxoglutarate = 3-methyl-2-oxobutanoate + L-glutamate [RHEA:24813]
  L-leucine + 2-oxoglutarate = 4-methyl-2-oxopentanoate + L-glutamate [RHEA:18321]
  L-isoleucine + 2-oxoglutarate = (S)-3-methyl-2-oxopentanoate + L-glutamate [RHEA:24801]

Not placed at a step:
Other members. Genes: SAMN04489841_4644 (A0A1H9S9X9)
